Redox Metabolism in Gordonia sihwensis NBRC 108236
Subsystem of EMBL GEMs Gordonia sihwensis NBRC 108236, a genome-scale metabolic model of Gordonia sihwensis NBRC 108236. It holds 9 reactions and 12 genes.
The model file names no subsystems; reactions are grouped by the subsystem or pathway that their identifiers have in BiGG, VMH, KEGG or MetaCyc, so a group may be only a fragment of its pathway.

- Mycothiol (reduced) + Bimane -> 2 H+ + Bimane conjugated mycothiol (mtb) in the cytosol. BMNMSHS, no gene assigned.
- ATP + L-Cysteine + 1D-myo-inositol 2-deoxy-D-glucopyranoside -> AMP + 2 H+ + Diphosphate + Cys-1D-myo-inositol 2-deoxy-D-glucopyranoside in the cytosol. Cys-1D-myo-inositol 2-deoxy-D-glucopyranoside synthase, encoded by WP_006894918.1.
- 2 H+ [cytosol] + Menaquinol 8 [cytosol] + 0.5 O2 [cytosol] -> H2O [cytosol] + Menaquinone 8 [cytosol] + 2 H+ [extracellular space]. CYTBD2, encoded by WP_006895721.1 and WP_006895722.1 and WP_006895723.1 and WP_006895724.1.
- NADP+ + 2 Mycothiol (reduced) <-> H+ + NADPH + Mycothiol (oxidized - dimer) in the cytosol. MYCTR, encoded by WP_006897874.1.
- Oxidized glutathione + 2 Mycothiol (reduced) <-> 2 Reduced glutathione + Mycothiol (oxidized - dimer) in the cytosol. MYCTR2, encoded by WP_006897874.1.
- Hydrogen peroxide + Methanol -> Formaldehyde + 2 H2O in the cytosol. Peroxidase (multiple substrates) (EC 1.11.1.7), encoded by WP_006898182.1.
- Formaldehyde + H2O + NAD+ -> Formate + 2 H+ + NADH in the cytosol. Aldehyde dehydrogenase  formaldehyde  NAD (EC 1.2.1.46), encoded by WP_006894464.1 or WP_006895685.1 or WP_006897954.1 or WP_039866894.1.
- ATP + CoA + Formate -> AMP + Formyl-CoA + Diphosphate in the cytosol. FORMCOAL, no gene assigned.
- Formyl-CoA + H2O -> CoA + Formate + H+ in the cytosol. Formyl coa hydrolase (EC 3.1.2.10), encoded by WP_006898334.1.